Organism: Parenemella sanctibonifatiensis. Proteins placed by automatic annotation (unreviewed entries).

Sub-pathway: 7,8-dihydroneopterin triphosphate from GTP
Step 1 of 1: GTP cyclohydrolase I (EC 3.5.4.16). Genes: folE (CGZ91_03705, A0A255ET43)
  GTP + H2O = 7,8-dihydroneopterin 3'-triphosphate + formate + H(+) [RHEA:17473]

Pathway: 7,8-dihydroneopterin triphosphate biosynthesis (cofactor biosynthesis) in Parenemella sanctibonifatiensis.
